Carbapenem biosynthesis - Thioalkalivibrio paradoxus
KEGG pathway tti00332
Organism: Thioalkalivibrio paradoxus (Prokaryotes > Bacteria > other Gammaproteobacteria > Thioalkalivibrio)
Projected from a reference pathway through KEGG orthologs, so not all of it need apply to this organism.
Class: Metabolism > Biosynthesis of other secondary metabolites

## Reactions
  L-Glutamate => L-Glutamyl 5-phosphate. ATP + L-Glutamate <=> ADP + L-Glutamyl 5-phosphate (R00239, EC 2.7.2.11). Catalysed by glutamate 5-kinase: THITH_00930.
  L-Glutamyl 5-phosphate => L-Glutamate 5-semialdehyde. L-Glutamate 5-semialdehyde + Orthophosphate + NADP+ <=> L-Glutamyl 5-phosphate + NADPH + H+ (R03313, EC 1.2.1.41). Catalysed by glutamate-5-semialdehyde dehydrogenase: proA (THITH_14045).
